MapMan bin: DNA damage response > mismatch repair (MMR) > MLH1-PMS1 heterodimer > component PMS1
Species: Oryza sativa ssp. indica
Database: MapMan bin assignment (PLAZA 5.0)
Identifier: 14.7.2.2
Parent bin: DNA damage response > mismatch repair (MMR) > MLH1-PMS1 heterodimer

Genes assigned to this bin (1):
- OsR498G0204218400.01
